Organism: Neoehrlichia mikurensis, genome GCF_024299005.1 (Alphaproteobacteria); 10 of 12 orthologous groups of one pathway present.

- ArgJ, Glutamate N-acetyltransferase (ornithine transacetylase) (COG1364; EC 2.3.1.1;EC 2.3.1.35): LUA81_RS04360 (WP_218194075.1, 409 aa)
  L-glutamate + acetyl-CoA = N-acetyl-L-glutamate + CoA + H(+); N(2)-acetyl-L-ornithine + L-glutamate = N-acetyl-L-glutamate + L-ornithine
- ArgB, N-acetylglutamate kinase (COG0548; EC 2.7.2.8): LUA81_RS04785 (WP_218194007.1, 323 aa)
  N-acetyl-L-glutamate + ATP = N-acetyl-L-glutamyl 5-phosphate + ADP
- ArgC, N-acetyl-gamma-glutamylphosphate reductase (COG0002; EC 1.2.1.38): LUA81_RS01295 (WP_218193771.1, 342 aa)
  N-acetyl-L-glutamate 5-semialdehyde + phosphate + NADP(+) = N-acetyl-L-glutamyl 5-phosphate + NADPH + H(+)
- ArgD, Acetylornithine aminotransferase (COG4992; EC 2.6.1.11;EC 2.6.1.17): LUA81_RS03225 (WP_218194237.1, 393 aa)
  N(2)-acetyl-L-ornithine + 2-oxoglutarate = N-acetyl-L-glutamate 5-semialdehyde + L-glutamate; N-succinyl-(2S,6S)-2,6-diaminopimelate + 2-oxoglutarate = (S)-2-succinylamino-6-oxoheptanedioate + L-glutamate
- ArgE, Acetylornithine deacetylase (COG0624; EC 3.5.1.16): LUA81_RS02410 (WP_218194361.1, 382 aa)
  N(2)-acetyl-L-ornithine + H2O = L-ornithine + acetate
- CarA, Carbamoylphosphate synthase small subunit (COG0505; EC 6.3.5.5): LUA81_RS00045 (WP_218194526.1, 375 aa)
  hydrogencarbonate + L-glutamine + 2 ATP + H2O = carbamoyl phosphate + L-glutamate + 2 ADP + phosphate + 2 H(+)
- CarB, Carbamoylphosphate synthase large subunit (COG0458; EC 6.3.5.5): LUA81_RS00610 (WP_218193881.1, 1084 aa)
  hydrogencarbonate + L-glutamine + 2 ATP + H2O = carbamoyl phosphate + L-glutamate + 2 ADP + phosphate + 2 H(+)
- ArgF, Ornithine carbamoyltransferase (COG0078; EC 2.1.3.3): LUA81_RS02210 (WP_218194396.1, 308 aa)
  carbamoyl phosphate + L-ornithine = L-citrulline + phosphate + H(+)
- ArgG, Argininosuccinate synthase (COG0137; EC 6.3.4.5): LUA81_RS04325 (WP_218194078.1, 397 aa)
  L-citrulline + L-aspartate + ATP = 2-(N(omega)-L-arginino)succinate + AMP + diphosphate + H(+)
- ArgH, Argininosuccinate lyase (COG0165; EC 4.3.2.1): LUA81_RS03035 (WP_218194267.1, 464 aa)
  2-(N(omega)-L-arginino)succinate = fumarate + L-arginine
Not found in this genome: ArgA (COG1246), ArgD (COG0160)

Pathway or system: Arginine biosynthesis.
